Araha.18948s0001 targets
Arabidopsis halleri, PlantRegMap

Method: promoter scan with the factor's binding motif, no further support

Genes with the motif in their promoter (170):
Araha.0138s0002, Araha.0138s0016, Araha.0238s0005, Araha.0513s0002, Araha.0642s0005, Araha.0765s0009, Araha.0850s0004, Araha.0892s0001, Araha.10122s0001, Araha.10203s0008, Araha.10232s0001, Araha.10294s0005, Araha.1049s0005, Araha.10522s0004, Araha.10817s0007, Araha.10817s0008, Araha.10976s0013, Araha.1101s0005, Araha.11097s0006, Araha.11380s0001, Araha.11429s0002, Araha.11551s0025, Araha.1164s0012, Araha.11756s0074, Araha.11756s0121,
Araha.11756s0122, Araha.11756s0129, Araha.11756s0160, Araha.11756s0326, Araha.11756s0404, Araha.11756s0423, Araha.11756s0441, Araha.12204s0005, Araha.12210s0016, Araha.1252s0019, Araha.1323s0003, Araha.13437s0003, Araha.13437s0004, Araha.13492s0002, Araha.13492s0003, Araha.13532s0002, Araha.13773s0004, Araha.1403s0015, Araha.14174s0002, Araha.14174s0003, Araha.14378s0008, Araha.14540s0007, Araha.14754s0001, Araha.15174s0005, Araha.16057s0003,
Araha.1610s0017, Araha.1623s0009, Araha.16425s0001, Araha.16488s0005, Araha.16574s0004, Araha.16790s0001, Araha.17298s0001, Araha.18407s0002, Araha.18845s0001, Araha.1947s0008, Araha.20653s0002, Araha.20723s0002, Araha.2152s0026, Araha.22350s0004, Araha.22650s0013, Araha.22789s0002, Araha.23164s0005, Araha.23164s0006, Araha.23368s0005, Araha.24038s0001, Araha.2490s0006, Araha.2490s0007, Araha.2490s0008, Araha.25182s0001, Araha.25182s0003,
Araha.25244s0001, Araha.25334s0001, Araha.25334s0002, Araha.25485s0005, Araha.2561s0004, Araha.26225s0002, Araha.2699s0001, Araha.27097s0002, Araha.27367s0002, Araha.27482s0002, Araha.27964s0001, Araha.28070s0005, Araha.2821s0006, Araha.28244s0004, Araha.28557s0002, Araha.2866s0005, Araha.28943s0010, Araha.29284s0005, Araha.30043s0006, Araha.30207s0001, Araha.3091s0015, Araha.3093s0017, Araha.3093s0025, Araha.3124s0003, Araha.31824s0001,
Araha.32009s0001, Araha.3205s0027, Araha.32473s0001, Araha.32701s0003, Araha.33190s0001, Araha.3327s0003, Araha.33322s0005, Araha.3362s0033, Araha.3398s0007, Araha.34789s0008, Araha.35400s0002, Araha.3626s0002, Araha.36297s0003, Araha.3691s0002, Araha.3727s0002, Araha.37359s0001, Araha.37800s0001, Araha.3868s0015, Araha.39615s0001, Araha.4027s0007, Araha.40600s0010, Araha.4343s0002, Araha.43593s0002, Araha.43914s0005, Araha.4504s0007,
Araha.4538s0015, Araha.4543s0008, Araha.45747s0002, Araha.4629s0020, Araha.4712s0001, Araha.4851s0004, Araha.4851s0005, Araha.4940s0010, Araha.49491s0001, Araha.5551s0002, Araha.5551s0003, Araha.57889s0002, Araha.5811s0001, Araha.5820s0003, Araha.59386s0001, Araha.59386s0002, Araha.5940s0003, Araha.60212s0001, Araha.6052s0013, Araha.6174s0013, Araha.66525s0001, Araha.6937s0004, Araha.70250s0001, Araha.7166s0009, Araha.7223s0003,
Araha.72336s0001, Araha.7254s0002, Araha.7272s0002, Araha.7305s0006, Araha.7395s0002, Araha.7575s0007, Araha.7720s0002, Araha.8175s0010, Araha.8175s0021, Araha.8378s0011, Araha.8420s0004, Araha.8625s0004, Araha.8689s0005, Araha.8819s0018, Araha.9032s0006, Araha.9284s0002, Araha.9536s0004, Araha.9570s0002, Araha.9776s0009, Araha.9776s0010
